L-threonine biosynthesis in Limnohabitans parvus II-B4

Class: Amino-acid biosynthesis. Proteins placed by automatic annotation (unreviewed entries).

Sub-pathway: L-threonine from L-aspartate
Step 1 of 5: aspartate kinase (EC 2.7.2.4). Genes: B9Z37_01480 (A0A315EF96)
  L-aspartate + ATP = 4-phospho-L-aspartate + ADP [RHEA:23776]
Step 2 of 5: aspartate-semialdehyde dehydrogenase (EC 1.2.1.11). Genes: asd (B9Z37_09740, A0A315E8E7)
  L-aspartate 4-semialdehyde + phosphate + NADP(+) = 4-phospho-L-aspartate + NADPH + H(+) [RHEA:24284]
Step 4 of 5: homoserine kinase (EC 2.7.1.39). Genes: thrB (B9Z37_03340, A0A315FQP4)
  L-homoserine + ATP = O-phospho-L-homoserine + ADP + H(+) [RHEA:13985]

Not placed at a step:
Other members. Genes: B9Z37_00945 (A0A315ED66)
